One subsystem of EMBL GEMs Frankia alni ACN14a ACN14A, a genome-scale metabolic model of Frankia alni ACN14a ACN14A: 12 reactions and 19 genes.
The model file names no subsystems; reactions are grouped by the subsystem or pathway that their identifiers have in BiGG, VMH, KEGG or MetaCyc, so a group may be only a fragment of its pathway.

reaction | equation | compartment | EC | gene rule | PMID
Oxoglutarate dehydrogenase (dihydrolipoamide S-succinyltransferase) | CoA + S Succinyldihydrolipoamide → Succinyl-CoA + Dihydrolipoamide | cytosol | 2.3.1.61 | WP_011605205.1 or WP_041939649.1 | -
Succinyl-CoA synthetase (ADP-forming) | ATP + CoA + Succinate ⇌ ADP + Phosphate + Succinyl-CoA | cytosol | 6.2.1.5 | WP_011602360.1 and WP_041938863.1 | -
Fumarate reductase | Fumarate + Menaquinol 8 → Menaquinone 8 + Succinate | cytosol | - | WP_011602390.1 and WP_041938871.1 and WP_041938872.1 and WP_041940182.1 | -
Fumarate reductase | 2-Demethylmenaquinol 8 + Fumarate → 2-Demethylmenaquinone 8 + Succinate | cytosol | 1.3.99.1 | WP_011602390.1 and WP_041938871.1 and WP_041938872.1 and WP_041940182.1 | -
Fumarase | Fumarate + H2O ⇌ L-Malate | cytosol | 4.2.1.2 | WP_041939835.1 | -
Malate dehydrogenase | L-Malate + NAD+ ⇌ H+ + NADH + Oxaloacetate | cytosol | 1.1.1.37 | WP_011606693.1 or WP_063822661.1 | -
Citrate synthase | Acetyl-CoA + H2O + Oxaloacetate → Citrate + CoA + H+ | cytosol | 2.3.3.3 | WP_011601374.1 or WP_011601376.1 or WP_011603540.1 or WP_011603541.1 | -
Aconitase | Citrate ⇌ Isocitrate | cytosol | 4.2.1.3 | WP_011603231.1 | -
Isocitrate dehydrogenase (NADP) | Isocitrate + NADP+ ⇌ 2-Oxoglutarate + CO2 + NADPH | cytosol | 1.1.1.42 | WP_011604445.1 | -
2 oxoglutarate decarboxylase | 2-Oxoglutarate + H+ → CO2 + Succinic semialdehyde | cytosol | 4.1.1.71 | WP_041939794.1 | -
Citrate lyase | Citrate → Acetate + Oxaloacetate | cytosol | 4.1.3.6 | WP_041940515.1 | -
Succinate dehydrogenase | FADH2 + Fumarate → FAD + Succinate | cytosol | 1.3.5.1 | WP_011602390.1 and WP_041938871.1 and WP_041938872.1 and WP_041940182.1 | -

Genes: WP_011603231.1, WP_011605205.1, WP_041939649.1, WP_041940515.1, WP_011601374.1, WP_011601376.1, WP_011603540.1, WP_011603541.1, WP_011602390.1, WP_041938871.1, WP_041938872.1, WP_041940182.1, WP_041939835.1, WP_011604445.1, WP_011606693.1, WP_063822661.1, WP_041939794.1, WP_011602360.1, WP_041938863.1

Subsystem: Citric Acid Cycle